EMBL GEMs Hyphomicrobium facile DSM 1565: Phosphate and sulfur
Organism: Hyphomicrobium facile DSM 1565
8 reactions and 3 genes.
The model file names no subsystems; reactions are grouped by the subsystem or pathway that their identifiers have in BiGG, VMH, KEGG or MetaCyc, so a group may be only a fragment of its pathway.

1. FMN dependent monooxygenase  ethanesulfonate (FDMO1)
   O2 + Ethanesulfonate + Flavin mononucleotide reduced => Acetaldehyde + FMN + H+ + H2O + Sulfite  (cytosol)
   Genes: WP_092868365.1

2. Sulfite reductase  NADPH2 (SULR_1), EC 1.8.1.2
   4 H+ + 3 NADPH + Sulfite => 3 H2O + Hydrogen sulfide + 3 NADP+  (cytosol)
   Genes: WP_092869370.1 or WP_092869472.1

3. FmnRD dependent monooxygenase  methanesulfonate (FDMO_1)
   Methanesulfonate + O2 + Flavin mononucleotide reduced => Formaldehyde + FMN + H+ + H2O + Sulfite  (cytosol)
   Genes: WP_092868365.1

4. FMN dependent monooxygenase  butanesulfonate (FDMO2_1)
   O2 + Butanesulfonate + Flavin mononucleotide reduced => Butanal + FMN + H+ + H2O + Sulfite  (cytosol)
   Genes: WP_092868365.1

5. FMN dependent monooxygenase  hexanesulfonate (FDMO3_1)
   O2 + Flavin mononucleotide reduced + Hexanesulfonate => FMN + H+ + H2O + Sulfite + Hexanal  (cytosol)
   Genes: WP_092868365.1

6. FMN dependent monooxygenase  taurine (FDMO4_1)
   O2 + Taurine + Flavin mononucleotide reduced => FMN + H+ + H2O + Sulfite + Aminoacetaldehyde  (cytosol)
   Genes: WP_092868365.1

7. FMN dependent monooxygenase  sulfoacetate (FDMO5_1)
   O2 + Flavin mononucleotide reduced + Sulfoacetate => FMN + Glyoxylate + H+ + H2O + Sulfite  (cytosol)
   Genes: WP_092868365.1

8. FMN dependent monooxygenase  isethionate (FDMO6_1)
   O2 + Flavin mononucleotide reduced + Isethionate => FMN + Glycolaldehyde + H+ + H2O + Sulfite  (cytosol)
   Genes: WP_092868365.1